MapMan bin: Protein homeostasis > protein quality control > ribosome-associated chaperone activities
Species: Setaria viridis
Database: MapMan bin assignment (PLAZA 5.0)
Identifier: 19.1.2
Parent bin: Protein homeostasis > protein quality control
Child terms with annotated genes: Protein homeostasis > protein quality control > ribosome-associated chaperone activities > NAC chaperone heterodimer (7); Protein homeostasis > protein quality control > ribosome-associated chaperone activities > co-chaperone (Jjj1) (1); Protein homeostasis > protein quality control > ribosome-associated chaperone activities > co-chaperone (ZRF) (1)

Protein homeostasis > protein quality control > ribosome-associated chaperone activities > NAC chaperone heterodimer (7):
- LOC117839887 (nascent polypeptide-associated complex subunit alpha-like protein 1)
- LOC117839243 (nascent polypeptide-associated complex subunit alpha-like protein 1)
- LOC117838093 (nascent polypeptide-associated complex subunit alpha-like protein 1)
- LOC117840600 (basic transcription factor 3)
- LOC117837620 (basic transcription factor 3)
- LOC117838961 (basic transcription factor 3)
- Sevir.5G453300

Protein homeostasis > protein quality control > ribosome-associated chaperone activities > co-chaperone (Jjj1) (1):
LOC117848337

Protein homeostasis > protein quality control > ribosome-associated chaperone activities > co-chaperone (ZRF) (1):
LOC117862678
